A KEGG organism pathway
Organism: Klebsiella aerogenes KCTC 2190 (Prokaryotes > Bacteria > Enterobacteria > Klebsiella)
The steps and any description are KEGG's general ones. This genome's genes are matched to them by orthology.

Reactions:
* Succinate + Quinone => Fumarate + Hydroquinone. Quinone + Succinate <=> Hydroquinone + Fumarate (R02164, EC 1.3.5.1). Catalysed by succinate dehydrogenase flavoprotein subunit: sdhA (EAE_14160); succinate dehydrogenase iron-sulfur subunit: sdhB (EAE_14165); succinate dehydrogenase cytochrome b subunit: sdhC (EAE_14150); succinate dehydrogenase membrane anchor subunit: sdhD (EAE_14155); succinate dehydrogenase flavoprotein subunit: EAE_09240; succinate dehydrogenase iron-sulfur subunit: EAE_09235; succinate dehydrogenase subunit C: EAE_09230; succinate dehydrogenase subunit D: EAE_09225.
* Ubiquinone + NADH + H+ => Ubiquinol + NAD+. Ubiquinone + NADH + H+ + 4 H+ <=> Ubiquinol + NAD+ + 4 H+ (R11945, EC 7.1.1.2). Catalysed by NADH-quinone oxidoreductase subunit A: EAE_24430; NADH-quinone oxidoreductase subunit B: EAE_24425; NADH-quinone oxidoreductase subunit E: EAE_24415; NADH-quinone oxidoreductase subunit F: EAE_24410; NADH-quinone oxidoreductase subunit G: EAE_24405; NADH-quinone oxidoreductase subunit H: EAE_24400; NADH-quinone oxidoreductase subunit I: EAE_24395; NADH-quinone oxidoreductase subunit J: EAE_24390; NADH-quinone oxidoreductase subunit K: EAE_24385; NADH-quinone oxidoreductase subunit L: EAE_24380; NADH-quinone oxidoreductase subunit M: EAE_24375; NADH-quinone oxidoreductase subunit N: EAE_24370; NADH-quinone oxidoreductase subunit C/D: EAE_24420.

Other genes on the map:
* EAE_05790: hypothetical protein [K03885; EC 1.6.5.9]
* EAE_13425: respiratory NADH dehydrogenase 2/cupricreductase [K03885; EC 1.6.5.9]
* EAE_16455: respiratory NADH dehydrogenase [K03885; EC 1.6.5.9]
* EAE_12710: protoheme IX farnesyltransferase [K02257; EC 2.5.1.141]
* EAE_12715: cytochrome o ubiquinol oxidase subunit IV [K02300]
* EAE_12720: cytochrome o ubiquinol oxidase subunit III [K02299]
* EAE_12725: cytochrome o ubiquinol oxidase subunit I [K02298; EC 7.1.1.3]
* EAE_12730: cytochrome o ubiquinol oxidase subunit II [K02297; EC 7.1.1.3]
* EAE_14195: cytochrome d terminal oxidase subunit 1 [K00425; EC 7.1.1.7]
* EAE_19670: hypothetical protein [K00425; EC 7.1.1.7]
* EAE_20160: cytochrome bd ubiquinol oxidase subunit I [K00425; EC 7.1.1.7]
* EAE_14200: cytochrome d ubiquinol oxidase subunit 2 [K00426; EC 7.1.1.7]
* EAE_19675: hypothetical protein [K00426; EC 7.1.1.7]
* EAE_20165: cytochrome d ubiquinol oxidase, subunit II [K00426; EC 7.1.1.7]
* EAE_14205: cyd operon protein YbgT [K00424; EC 7.1.1.7]
* EAE_07175: F0F1 ATP synthase subunit alpha [K02111; EC 7.1.2.2, 7.2.2.1]
* EAE_07165: F0F1 ATP synthase subunit beta [K02112; EC 7.1.2.2, 7.2.2.1]
* EAE_07170: F0F1 ATP synthase subunit gamma [K02115]
* EAE_07180: F0F1 ATP synthase subunit delta [K02113]
* atpC (EAE_07160): F0F1 ATP synthase subunit epsilon [K02114]
* EAE_07195: F0F1 ATP synthase subunit A [K02108]
* EAE_07185: F0F1 ATP synthase subunit B [K02109]
* EAE_07190: F0F1 ATP synthase subunit C [K02110]
* EAE_09555: inorganic pyrophosphatase [K01507; EC 3.6.1.1]
* EAE_00620: polyphosphate kinase [K00937; EC 2.7.4.1]
* EAE_19840: hypothetical protein [K22468; EC 2.7.4.34]

Compounds on the reference map, across all species:
H2O; ATP; NAD+; NADH; Oxygen; ADP; Orthophosphate; Diphosphate; Succinate; H+; Fumarate; Triphosphate

The pathway described above: Oxidative phosphorylation - Klebsiella aerogenes KCTC 2190
KEGG pathway eae00190
Class: Metabolism > Energy metabolism

Modules complete in this genome:
* Fumarate reductase, prokaryotes (M00150)
* Cytochrome bd ubiquinol oxidase (M00153)
* NADH:quinone oxidoreductase, prokaryotes (M00144)
* Succinate dehydrogenase, prokaryotes (M00149)
* Cytochrome o ubiquinol oxidase (M00417)
* F-type ATPase, prokaryotes and chloroplasts (M00157)
